Gut microbiome atlas model msp_1541: Chloroalkane and chloroalkene degradation
Organism: unclassified Lachnospiraceae (metagenomic species pangenome msp_1541)
8 reactions.
The model file names no subsystems; reactions are grouped by the subsystem or pathway that their identifiers have in BiGG, VMH, KEGG or MetaCyc, so a group may be only a fragment of its pathway.

1. 1,2-Dichloroethane halidohydrolase (rxn03596), EC 3.8.1.5
   H2O + Dutch liquid <=> H+ + Cl- + 2-Chloroethanol  (cytosol)

2. trans-1,3-Dichloropropene chlorohydrolase (rxn03668), EC 3.8.1.5
   H2O + trans-1,3-Dichloropropene <=> H+ + Cl- + trans-3-Chloro-2-propene-1-ol  (cytosol)

3. cis-1,3-Dichloropropene chlorohydrolase (rxn03669), EC 3.8.1.5
   H2O + cis-1,3-Dichloropropene <=> H+ + Cl- + cis-3-Chloro-2-propene-1-ol  (cytosol)

4. cis-3-Chloro-2-propene-1-ol:NAD+ oxidoreductase (rxn14089), EC 1.1.1.1
   NAD + cis-3-Chloro-2-propene-1-ol <=> NADH + H+ + cis-3-Chloroallyl aldehyde  (cytosol)

5. rxn06890, EC 1.2.1.3
   H2O + cis-3-Chloroallyl aldehyde => 3 H+ + cis-3-Chloroacrylic acid  (cytosol)

6. trans-3-Chloro-2-propene-1-ol:NAD+ oxidoreductase (rxn14054), EC 1.1.1.1
   NAD + trans-3-Chloro-2-propene-1-ol <=> NADH + H+ + 3-Chloroallyl aldehyde  (cytosol)

7. rxn03552, EC 1.2.1.3
   H2O + 3-Chloroallyl aldehyde => 3 H+ + trans-3-Chloroacrylic acid  (cytosol)

8. Chloroacetaldehyde:NAD+ oxidoreductase (rxn03598), EC 1.2.1.3
   H2O + NAD + 2-Chloroethanal => NADH + 2 H+ + Chloroacetic acid  (cytosol)